# Lus10015657.g targets (part 1 of 3)

Organism: Linum usitatissimum
Source: PlantRegMap

Targets with a motif in a conserved element (4021):
Lus10032377.g, Lus10028234.g, Lus10040668.g, Lus10019646.g, Lus10001545.g, Lus10029931.g, Lus10014948.g, Lus10023243.g, Lus10012911.g, Lus10037203.g, Lus10001319.g, Lus10038715.g, Lus10018407.g, Lus10043085.g, Lus10039296.g, Lus10039228.g, Lus10020659.g, Lus10006751.g, Lus10039631.g, Lus10017183.g, Lus10016223.g, Lus10007085.g, Lus10015021.g, Lus10031987.g, Lus10007304.g,
Lus10022820.g, Lus10015436.g, Lus10034992.g, Lus10016720.g, Lus10012611.g, Lus10007940.g, Lus10024517.g, Lus10003536.g, Lus10037381.g, Lus10032006.g, Lus10038783.g, Lus10039299.g, Lus10041256.g, Lus10032949.g, Lus10036024.g, Lus10030056.g, Lus10001059.g, Lus10014059.g, Lus10007529.g, Lus10010427.g, Lus10015492.g, Lus10028341.g, Lus10018520.g, Lus10035544.g, Lus10030668.g,
Lus10009622.g, Lus10017015.g, Lus10030504.g, Lus10018007.g, Lus10008089.g, Lus10014264.g, Lus10027993.g, Lus10016817.g, Lus10036464.g, Lus10034543.g, Lus10027655.g, Lus10027966.g, Lus10034820.g, Lus10026282.g, Lus10007193.g, Lus10001391.g, Lus10032508.g, Lus10031826.g, Lus10024217.g, Lus10034985.g, Lus10014832.g, Lus10034949.g, Lus10005569.g, Lus10034908.g, Lus10039062.g,
Lus10015293.g, Lus10021964.g, Lus10023216.g, Lus10031929.g, Lus10010377.g, Lus10022378.g, Lus10031162.g, Lus10018213.g, Lus10039029.g, Lus10009361.g, Lus10032566.g, Lus10022222.g, Lus10037728.g, Lus10035118.g, Lus10008270.g, Lus10032874.g, Lus10019704.g, Lus10011893.g, Lus10027147.g, Lus10014204.g, Lus10039575.g, Lus10031864.g, Lus10025395.g, Lus10034070.g, Lus10016964.g,
Lus10026510.g, Lus10001674.g, Lus10003630.g, Lus10011509.g, Lus10001517.g, Lus10018726.g, Lus10033765.g, Lus10005063.g, Lus10035784.g, Lus10002499.g, Lus10016078.g, Lus10037088.g, Lus10028197.g, Lus10039654.g, Lus10024151.g, Lus10021031.g, Lus10042498.g, Lus10025976.g, Lus10025855.g, Lus10002990.g, Lus10032002.g, Lus10006504.g, Lus10003638.g, Lus10008310.g, Lus10009691.g,
Lus10015936.g, Lus10004806.g, Lus10043423.g, Lus10023929.g, Lus10042219.g, Lus10016680.g, Lus10005926.g, Lus10042183.g, Lus10013744.g, Lus10010782.g, Lus10015165.g, Lus10034827.g, Lus10012768.g, Lus10013917.g, Lus10013775.g, Lus10018236.g, Lus10037297.g, Lus10034022.g, Lus10030130.g, Lus10030864.g, Lus10042978.g, Lus10040336.g, Lus10013350.g, Lus10026186.g, Lus10006516.g,
Lus10028382.g, Lus10027561.g, Lus10035145.g, Lus10007101.g, Lus10034534.g, Lus10005316.g, Lus10017117.g, Lus10003921.g, Lus10001660.g, Lus10034586.g, Lus10006955.g, Lus10006684.g, Lus10009099.g, Lus10010789.g, Lus10034018.g, Lus10018086.g, Lus10021824.g, Lus10041862.g, Lus10013608.g, Lus10002410.g, Lus10042193.g, Lus10038916.g, Lus10037901.g, Lus10017510.g, Lus10039518.g,
Lus10018662.g, Lus10016137.g, Lus10031665.g, Lus10029626.g, Lus10001251.g, Lus10006808.g, Lus10000688.g, Lus10027105.g, Lus10020069.g, Lus10010172.g, Lus10024856.g, Lus10032764.g, Lus10000613.g, Lus10028690.g, Lus10023948.g, Lus10031915.g, Lus10035727.g, Lus10017428.g, Lus10027254.g, Lus10030899.g, Lus10012211.g, Lus10016014.g, Lus10028225.g, Lus10042451.g, Lus10002372.g,
Lus10042795.g, Lus10006296.g, Lus10002257.g, Lus10012018.g, Lus10007906.g, Lus10006817.g, Lus10038512.g, Lus10024855.g, Lus10009401.g, Lus10033078.g, Lus10040165.g, Lus10020864.g, Lus10033957.g, Lus10015949.g, Lus10042116.g, Lus10024384.g, Lus10022080.g, Lus10039927.g, Lus10015080.g, Lus10040948.g, Lus10026254.g, Lus10030786.g, Lus10042067.g, Lus10033347.g, Lus10030652.g,
Lus10008777.g, Lus10032206.g, Lus10040980.g, Lus10031739.g, Lus10015524.g, Lus10004523.g, Lus10021969.g, Lus10019987.g, Lus10036484.g, Lus10024485.g, Lus10043059.g, Lus10039032.g, Lus10016877.g, Lus10033928.g, Lus10001129.g, Lus10028680.g, Lus10015481.g, Lus10002421.g, Lus10013929.g, Lus10018595.g, Lus10032081.g, Lus10029200.g, Lus10037211.g, Lus10039079.g, Lus10019326.g,
Lus10012214.g, Lus10035332.g, Lus10002465.g, Lus10029095.g, Lus10005222.g, Lus10013576.g, Lus10003851.g, Lus10031232.g, Lus10024154.g, Lus10040428.g, Lus10019485.g, Lus10025558.g, Lus10034569.g, Lus10009265.g, Lus10001656.g, Lus10018025.g, Lus10025200.g, Lus10014517.g, Lus10037265.g, Lus10016264.g, Lus10008834.g, Lus10026346.g, Lus10017266.g, Lus10024516.g, Lus10005829.g,
Lus10009097.g, Lus10006606.g, Lus10008065.g, Lus10042739.g, Lus10029099.g, Lus10010905.g, Lus10007980.g, Lus10026027.g, Lus10003898.g, Lus10011756.g, Lus10011076.g, Lus10009816.g, Lus10004630.g, Lus10032397.g, Lus10012882.g, Lus10019609.g, Lus10008523.g, Lus10021064.g, Lus10021227.g, Lus10012657.g, Lus10004219.g, Lus10038725.g, Lus10031838.g, Lus10023986.g, Lus10042071.g,
Lus10015641.g, Lus10022374.g, Lus10014061.g, Lus10015367.g, Lus10032629.g, Lus10003513.g, Lus10015192.g, Lus10038702.g, Lus10009065.g, Lus10023127.g, Lus10006928.g, Lus10035533.g, Lus10041564.g, Lus10036057.g, Lus10007284.g, Lus10003209.g, Lus10007951.g, Lus10014269.g, Lus10005802.g, Lus10003201.g, Lus10042168.g, Lus10027309.g, Lus10024451.g, Lus10029990.g, Lus10023542.g,
Lus10040745.g, Lus10020702.g, Lus10014478.g, Lus10028731.g, Lus10011102.g, Lus10028591.g, Lus10029161.g, Lus10040957.g, Lus10039181.g, Lus10021127.g, Lus10042299.g, Lus10037134.g, Lus10022595.g, Lus10026534.g, Lus10006051.g, Lus10003983.g, Lus10027724.g, Lus10007515.g, Lus10001695.g, Lus10029562.g, Lus10001665.g, Lus10004906.g, Lus10041072.g, Lus10002116.g, Lus10024333.g,
Lus10041725.g, Lus10022546.g, Lus10031426.g, Lus10026947.g, Lus10020539.g, Lus10039896.g, Lus10012874.g, Lus10024669.g, Lus10004465.g, Lus10023692.g, Lus10035549.g, Lus10029768.g, Lus10036534.g, Lus10029743.g, Lus10025232.g, Lus10006677.g, Lus10004919.g, Lus10037643.g, Lus10039490.g, Lus10022948.g, Lus10010833.g, Lus10029018.g, Lus10016183.g, Lus10025017.g, Lus10030879.g,
Lus10034803.g, Lus10013014.g, Lus10015865.g, Lus10021688.g, Lus10000655.g, Lus10023390.g, Lus10005162.g, Lus10018644.g, Lus10025772.g, Lus10006333.g, Lus10001624.g, Lus10042592.g, Lus10005859.g, Lus10007264.g, Lus10037249.g, Lus10000692.g, Lus10017990.g, Lus10014897.g, Lus10038991.g, Lus10001767.g, Lus10016058.g, Lus10015914.g, Lus10004399.g, Lus10041039.g, Lus10007130.g,
Lus10025198.g, Lus10029366.g, Lus10029476.g, Lus10032065.g, Lus10003897.g, Lus10037910.g, Lus10016634.g, Lus10035781.g, Lus10036725.g, Lus10025168.g, Lus10005873.g, Lus10039229.g, Lus10024585.g, Lus10009891.g, Lus10032357.g, Lus10035586.g, Lus10010101.g, Lus10021090.g, Lus10028708.g, Lus10034334.g, Lus10030771.g, Lus10005303.g, Lus10041412.g, Lus10028429.g, Lus10012765.g,
Lus10008222.g, Lus10020456.g, Lus10004876.g, Lus10040038.g, Lus10032100.g, Lus10011918.g, Lus10001267.g, Lus10000829.g, Lus10042320.g, Lus10036763.g, Lus10038320.g, Lus10008938.g, Lus10023911.g, Lus10015538.g, Lus10020012.g, Lus10038656.g, Lus10014239.g, Lus10032261.g, Lus10021161.g, Lus10019651.g, Lus10027684.g, Lus10034747.g, Lus10027342.g, Lus10014611.g, Lus10033675.g,
Lus10035723.g, Lus10008318.g, Lus10025024.g, Lus10013444.g, Lus10027542.g, Lus10028665.g, Lus10036761.g, Lus10005508.g, Lus10001909.g, Lus10005769.g, Lus10018998.g, Lus10012438.g, Lus10007846.g, Lus10038882.g, Lus10041740.g, Lus10025471.g, Lus10035361.g, Lus10008772.g, Lus10020378.g, Lus10024016.g, Lus10009522.g, Lus10034203.g, Lus10009213.g, Lus10014170.g, Lus10014548.g,
Lus10005114.g, Lus10039173.g, Lus10019507.g, Lus10025479.g, Lus10016217.g, Lus10019855.g, Lus10027221.g, Lus10019200.g, Lus10038049.g, Lus10028273.g, Lus10024113.g, Lus10017096.g, Lus10015274.g, Lus10019874.g, Lus10042478.g, Lus10025421.g, Lus10024563.g, Lus10025382.g, Lus10014213.g, Lus10040692.g, Lus10014004.g, Lus10041510.g, Lus10020068.g, Lus10019590.g, Lus10007248.g,
Lus10012970.g, Lus10025397.g, Lus10015377.g, Lus10004757.g, Lus10037298.g, Lus10012004.g, Lus10001449.g, Lus10041452.g, Lus10025612.g, Lus10023946.g, Lus10043072.g, Lus10006062.g, Lus10021379.g, Lus10031220.g, Lus10041204.g, Lus10028451.g, Lus10022090.g, Lus10010296.g, Lus10041100.g, Lus10042021.g, Lus10014224.g, Lus10032507.g, Lus10025600.g, Lus10024131.g, Lus10007292.g,
Lus10026251.g, Lus10017324.g, Lus10033884.g, Lus10042556.g, Lus10032022.g, Lus10032755.g, Lus10002162.g, Lus10002341.g, Lus10002560.g, Lus10014042.g, Lus10018013.g, Lus10025203.g, Lus10038068.g, Lus10005580.g, Lus10039449.g, Lus10027835.g, Lus10020652.g, Lus10019365.g, Lus10036405.g, Lus10002179.g, Lus10032777.g, Lus10031266.g, Lus10012825.g, Lus10005593.g, Lus10043219.g,
Lus10033016.g, Lus10005019.g, Lus10013360.g, Lus10001333.g, Lus10009568.g, Lus10033785.g, Lus10003186.g, Lus10036996.g, Lus10040141.g, Lus10039218.g, Lus10021296.g, Lus10016642.g, Lus10014789.g, Lus10015594.g, Lus10021196.g, Lus10029797.g, Lus10014981.g, Lus10004938.g, Lus10020699.g, Lus10033084.g, Lus10030989.g, Lus10004705.g, Lus10014493.g, Lus10023784.g, Lus10014423.g,
Lus10028856.g, Lus10034372.g, Lus10017658.g, Lus10011123.g, Lus10012426.g, Lus10026850.g, Lus10042910.g, Lus10013432.g, Lus10009892.g, Lus10041179.g, Lus10024829.g, Lus10028221.g, Lus10019398.g, Lus10011107.g, Lus10028657.g, Lus10029420.g, Lus10025077.g, Lus10032433.g, Lus10005556.g, Lus10016022.g, Lus10015226.g, Lus10038028.g, Lus10031202.g, Lus10004743.g, Lus10028063.g,
Lus10000959.g, Lus10008191.g, Lus10006655.g, Lus10042123.g, Lus10029193.g, Lus10006074.g, Lus10034065.g, Lus10000722.g, Lus10018534.g, Lus10028178.g, Lus10014460.g, Lus10026413.g, Lus10004276.g, Lus10026684.g, Lus10031438.g, Lus10036934.g, Lus10001970.g, Lus10034152.g, Lus10040786.g, Lus10030473.g, Lus10007205.g, Lus10021659.g, Lus10010285.g, Lus10015459.g, Lus10029746.g,
Lus10031761.g, Lus10035958.g, Lus10013927.g, Lus10017568.g, Lus10035966.g, Lus10037065.g, Lus10025055.g, Lus10027744.g, Lus10043337.g, Lus10016657.g, Lus10025648.g, Lus10003292.g, Lus10043033.g, Lus10028714.g, Lus10036122.g, Lus10025704.g, Lus10030132.g, Lus10031267.g, Lus10003938.g, Lus10034444.g, Lus10001047.g, Lus10039641.g, Lus10026763.g, Lus10005104.g, Lus10042575.g,
Lus10008392.g, Lus10032231.g, Lus10019721.g, Lus10039825.g, Lus10020513.g, Lus10037435.g, Lus10008988.g, Lus10002380.g, Lus10028484.g, Lus10041553.g, Lus10033870.g, Lus10017209.g, Lus10040574.g, Lus10028223.g, Lus10001355.g, Lus10000560.g, Lus10016127.g, Lus10039256.g, Lus10041144.g, Lus10029134.g, Lus10028260.g, Lus10042787.g, Lus10002675.g, Lus10035053.g, Lus10008872.g,
Lus10010442.g, Lus10019959.g, Lus10034005.g, Lus10028087.g, Lus10020490.g, Lus10022259.g, Lus10041563.g, Lus10043024.g, Lus10024322.g, Lus10031540.g, Lus10032227.g, Lus10000783.g, Lus10017325.g, Lus10034406.g, Lus10013942.g, Lus10031834.g, Lus10016134.g, Lus10036569.g, Lus10027621.g, Lus10021814.g, Lus10001837.g, Lus10036742.g, Lus10003845.g, Lus10004868.g, Lus10026564.g,
Lus10019453.g, Lus10042434.g, Lus10037818.g, Lus10014427.g, Lus10020389.g, Lus10035127.g, Lus10031904.g, Lus10010631.g, Lus10018579.g, Lus10019991.g, Lus10027818.g, Lus10023798.g, Lus10028509.g, Lus10018842.g, Lus10037411.g, Lus10043195.g, Lus10036567.g, Lus10034940.g, Lus10013686.g, Lus10035414.g, Lus10028352.g, Lus10022690.g, Lus10035686.g, Lus10009468.g, Lus10006147.g,
Lus10007881.g, Lus10016431.g, Lus10016544.g, Lus10017572.g, Lus10025880.g, Lus10007386.g, Lus10011838.g, Lus10016789.g, Lus10029275.g, Lus10042383.g, Lus10003905.g, Lus10034319.g, Lus10031346.g, Lus10023551.g, Lus10019194.g, Lus10021861.g, Lus10028193.g, Lus10022508.g, Lus10006055.g, Lus10014326.g, Lus10011263.g, Lus10008043.g, Lus10011459.g, Lus10006597.g, Lus10013847.g,
Lus10017816.g, Lus10029996.g, Lus10036785.g, Lus10005320.g, Lus10025294.g, Lus10041901.g, Lus10030846.g, Lus10013018.g, Lus10032203.g, Lus10027355.g, Lus10033475.g, Lus10005913.g, Lus10033262.g, Lus10014849.g, Lus10023493.g, Lus10007711.g, Lus10037424.g, Lus10034240.g, Lus10005536.g, Lus10000963.g, Lus10023738.g, Lus10029882.g, Lus10017165.g, Lus10029699.g, Lus10038168.g,
Lus10020851.g, Lus10014530.g, Lus10025698.g, Lus10002718.g, Lus10039693.g, Lus10022015.g, Lus10007855.g, Lus10026893.g, Lus10042176.g, Lus10010203.g, Lus10027909.g, Lus10036863.g, Lus10032737.g, Lus10018633.g, Lus10019942.g, Lus10002920.g, Lus10009249.g, Lus10017997.g, Lus10027281.g, Lus10030809.g, Lus10009592.g, Lus10027690.g, Lus10006640.g, Lus10016074.g, Lus10037024.g,
Lus10022444.g, Lus10030834.g, Lus10013105.g, Lus10008886.g, Lus10011285.g, Lus10013293.g, Lus10029289.g, Lus10000894.g, Lus10028354.g, Lus10015606.g, Lus10040258.g, Lus10020517.g, Lus10015102.g, Lus10001824.g, Lus10015072.g, Lus10026639.g, Lus10024498.g, Lus10009765.g, Lus10003776.g, Lus10019952.g, Lus10024668.g, Lus10020545.g, Lus10032226.g, Lus10029827.g, Lus10017585.g,
Lus10024891.g, Lus10019849.g, Lus10029709.g, Lus10029611.g, Lus10024230.g, Lus10015214.g, Lus10024655.g, Lus10026624.g, Lus10039618.g, Lus10026247.g, Lus10014068.g, Lus10011498.g, Lus10037289.g, Lus10036798.g, Lus10029251.g, Lus10042574.g, Lus10014327.g, Lus10013077.g, Lus10034488.g, Lus10012840.g, Lus10039948.g, Lus10027704.g, Lus10002829.g, Lus10019765.g, Lus10039468.g,
Lus10008838.g, Lus10016212.g, Lus10023872.g, Lus10009998.g, Lus10017122.g, Lus10032067.g, Lus10003528.g, Lus10015924.g, Lus10019936.g, Lus10010728.g, Lus10014396.g, Lus10042423.g, Lus10014883.g, Lus10016834.g, Lus10017206.g, Lus10036408.g, Lus10017646.g, Lus10023684.g, Lus10003152.g, Lus10037039.g, Lus10015640.g, Lus10027473.g, Lus10033873.g, Lus10026547.g, Lus10022849.g,
Lus10002794.g, Lus10008495.g, Lus10014501.g, Lus10024124.g, Lus10019413.g, Lus10023800.g, Lus10029172.g, Lus10020321.g, Lus10037115.g, Lus10009397.g, Lus10002576.g, Lus10006980.g, Lus10037030.g, Lus10008161.g, Lus10026927.g, Lus10030922.g, Lus10012517.g, Lus10013808.g, Lus10024347.g, Lus10031502.g, Lus10016286.g, Lus10004951.g, Lus10009307.g, Lus10011069.g, Lus10040035.g,
Lus10024448.g, Lus10036322.g, Lus10029714.g, Lus10029053.g, Lus10040091.g, Lus10036034.g, Lus10027700.g, Lus10026978.g, Lus10009875.g, Lus10005180.g, Lus10004021.g, Lus10009137.g, Lus10003637.g, Lus10003772.g, Lus10032197.g, Lus10004541.g, Lus10039586.g, Lus10011145.g, Lus10018690.g, Lus10026219.g, Lus10037468.g, Lus10005617.g, Lus10007132.g, Lus10006818.g, Lus10005364.g,
Lus10006799.g, Lus10017404.g, Lus10008740.g, Lus10001568.g, Lus10002985.g, Lus10016617.g, Lus10010291.g, Lus10035191.g, Lus10019848.g, Lus10009521.g, Lus10010983.g, Lus10026969.g, Lus10016676.g, Lus10042873.g, Lus10032191.g, Lus10006116.g, Lus10019214.g, Lus10034295.g, Lus10032649.g, Lus10023809.g, Lus10032906.g, Lus10024803.g, Lus10010564.g, Lus10011541.g, Lus10014745.g,
Lus10018769.g, Lus10030935.g, Lus10015409.g, Lus10008628.g, Lus10026814.g, Lus10018423.g, Lus10003045.g, Lus10001994.g, Lus10028097.g, Lus10006788.g, Lus10011584.g, Lus10011344.g, Lus10032232.g, Lus10042769.g, Lus10006820.g, Lus10030803.g, Lus10029351.g, Lus10035606.g, Lus10026859.g, Lus10030860.g, Lus10011390.g, Lus10007682.g, Lus10017696.g, Lus10001234.g, Lus10006547.g,
Lus10028270.g, Lus10008719.g, Lus10010660.g, Lus10013833.g, Lus10022542.g, Lus10043440.g, Lus10009392.g, Lus10030248.g, Lus10034150.g, Lus10040178.g, Lus10008344.g, Lus10013378.g, Lus10028459.g, Lus10016690.g, Lus10016636.g, Lus10021839.g, Lus10003299.g, Lus10013952.g, Lus10016008.g, Lus10024626.g, Lus10037169.g, Lus10020610.g, Lus10010607.g, Lus10033168.g, Lus10031067.g,
Lus10021286.g, Lus10026892.g, Lus10034442.g, Lus10027986.g, Lus10027474.g, Lus10024470.g, Lus10013352.g, Lus10002534.g, Lus10027803.g, Lus10001787.g, Lus10042600.g, Lus10005952.g, Lus10004326.g, Lus10023479.g, Lus10038965.g, Lus10022097.g, Lus10002953.g, Lus10003886.g, Lus10020231.g, Lus10040684.g, Lus10014665.g, Lus10015035.g, Lus10021472.g, Lus10028282.g, Lus10023941.g,
Lus10028620.g, Lus10002978.g, Lus10036968.g, Lus10017198.g, Lus10029900.g, Lus10033605.g, Lus10025351.g, Lus10035128.g, Lus10019132.g, Lus10006385.g, Lus10028834.g, Lus10019958.g, Lus10020479.g, Lus10014210.g, Lus10041101.g, Lus10022694.g, Lus10006190.g, Lus10027098.g, Lus10034800.g, Lus10035175.g, Lus10015090.g, Lus10033393.g, Lus10032075.g, Lus10024495.g, Lus10038235.g,
Lus10039590.g, Lus10001286.g, Lus10030389.g, Lus10008875.g, Lus10020688.g, Lus10039203.g, Lus10000921.g, Lus10010386.g, Lus10018848.g, Lus10018403.g, Lus10001215.g, Lus10040639.g, Lus10027817.g, Lus10039992.g, Lus10042665.g, Lus10025233.g, Lus10007402.g, Lus10025670.g, Lus10022362.g, Lus10004772.g, Lus10012275.g, Lus10013717.g, Lus10009089.g, Lus10026304.g, Lus10016056.g,
Lus10016505.g, Lus10025529.g, Lus10011244.g, Lus10006889.g, Lus10007490.g, Lus10003157.g, Lus10006107.g, Lus10004293.g, Lus10016701.g, Lus10036213.g, Lus10004325.g, Lus10033913.g, Lus10027391.g, Lus10040188.g, Lus10014599.g, Lus10026614.g, Lus10043269.g, Lus10036330.g, Lus10022548.g, Lus10029235.g, Lus10040757.g, Lus10021204.g, Lus10021022.g, Lus10005038.g, Lus10014852.g,
Lus10022382.g, Lus10041496.g, Lus10021428.g, Lus10016515.g, Lus10039456.g, Lus10015228.g, Lus10002658.g, Lus10007865.g, Lus10016899.g, Lus10014037.g, Lus10029241.g, Lus10015004.g, Lus10025026.g, Lus10013121.g, Lus10015767.g, Lus10028671.g, Lus10006968.g, Lus10015505.g, Lus10041297.g, Lus10015141.g, Lus10036780.g, Lus10025240.g, Lus10009374.g, Lus10026017.g, Lus10022036.g,
Lus10014761.g, Lus10023116.g, Lus10011352.g, Lus10037580.g, Lus10035890.g, Lus10002173.g, Lus10014438.g, Lus10007618.g, Lus10029187.g, Lus10031835.g, Lus10008773.g, Lus10005459.g, Lus10032199.g, Lus10014343.g, Lus10021982.g, Lus10010908.g, Lus10033536.g, Lus10024982.g, Lus10043415.g, Lus10001885.g, Lus10031885.g, Lus10007976.g, Lus10009665.g, Lus10014047.g, Lus10030246.g,
Lus10013993.g, Lus10037700.g, Lus10039926.g, Lus10038373.g, Lus10002996.g, Lus10004555.g, Lus10010614.g, Lus10041010.g, Lus10026223.g, Lus10037309.g, Lus10020439.g, Lus10013886.g, Lus10006986.g, Lus10023298.g, Lus10005999.g, Lus10037659.g, Lus10001657.g, Lus10014426.g, Lus10025778.g, Lus10012071.g, Lus10011712.g, Lus10037750.g, Lus10037958.g, Lus10025667.g, Lus10040685.g,
Lus10003079.g, Lus10003309.g, Lus10014691.g, Lus10029722.g, Lus10032054.g, Lus10021769.g, Lus10022133.g, Lus10016554.g, Lus10036352.g, Lus10027891.g, Lus10039304.g, Lus10037015.g, Lus10032260.g, Lus10005767.g, Lus10004008.g, Lus10019076.g, Lus10031468.g, Lus10020553.g, Lus10028301.g, Lus10004000.g, Lus10014821.g, Lus10035710.g, Lus10026171.g, Lus10010004.g, Lus10021443.g,
Lus10024570.g, Lus10040524.g, Lus10028374.g, Lus10039412.g, Lus10028038.g, Lus10036649.g, Lus10012967.g, Lus10038286.g, Lus10003976.g, Lus10030009.g, Lus10034012.g, Lus10041817.g, Lus10013382.g, Lus10023830.g, Lus10011501.g, Lus10011398.g, Lus10001157.g, Lus10009950.g, Lus10009509.g, Lus10028634.g, Lus10016917.g, Lus10040634.g, Lus10004489.g, Lus10015101.g, Lus10029925.g,
Lus10006656.g, Lus10011277.g, Lus10020316.g, Lus10028553.g, Lus10002673.g, Lus10015166.g, Lus10039678.g, Lus10036510.g, Lus10036776.g, Lus10029604.g, Lus10007780.g, Lus10035930.g, Lus10037863.g, Lus10021524.g, Lus10005347.g, Lus10004121.g, Lus10032560.g, Lus10015020.g, Lus10042548.g, Lus10022168.g, Lus10028743.g, Lus10012531.g, Lus10002843.g, Lus10019376.g, Lus10041914.g,
Lus10008835.g, Lus10008151.g, Lus10013657.g, Lus10036340.g, Lus10041451.g, Lus10039870.g, Lus10036650.g, Lus10032288.g, Lus10015635.g, Lus10023519.g, Lus10012805.g, Lus10015362.g, Lus10034535.g, Lus10035155.g, Lus10007483.g, Lus10013821.g, Lus10032157.g, Lus10025059.g, Lus10024323.g, Lus10007319.g, Lus10003123.g, Lus10001297.g, Lus10034172.g, Lus10038528.g, Lus10007013.g,
Lus10037940.g, Lus10008905.g, Lus10011533.g, Lus10002263.g, Lus10042110.g, Lus10030266.g, Lus10005342.g, Lus10027681.g, Lus10022154.g, Lus10019317.g, Lus10035413.g, Lus10007278.g, Lus10008170.g, Lus10030223.g, Lus10037945.g, Lus10015370.g, Lus10034044.g, Lus10013762.g, Lus10027431.g, Lus10004413.g, Lus10007839.g, Lus10031660.g, Lus10018985.g, Lus10038505.g, Lus10038649.g,
Lus10015263.g, Lus10036839.g, Lus10043427.g, Lus10030817.g, Lus10034077.g, Lus10030117.g, Lus10029423.g, Lus10013850.g, Lus10007281.g, Lus10037893.g, Lus10013284.g, Lus10042136.g, Lus10011065.g, Lus10024877.g, Lus10016635.g, Lus10040435.g, Lus10032633.g, Lus10033402.g, Lus10027492.g, Lus10043477.g, Lus10003387.g, Lus10033445.g, Lus10013454.g, Lus10034280.g, Lus10020943.g,
Lus10022974.g, Lus10010946.g, Lus10001539.g, Lus10005267.g, Lus10019746.g, Lus10021652.g, Lus10001604.g, Lus10027042.g, Lus10015721.g, Lus10019289.g, Lus10013022.g, Lus10019517.g, Lus10033774.g, Lus10029481.g, Lus10010601.g, Lus10027669.g, Lus10041802.g, Lus10004420.g, Lus10042842.g, Lus10042834.g, Lus10004202.g, Lus10027158.g, Lus10013635.g, Lus10035965.g, Lus10026729.g
